# RNA processing > pre-mRNA splicing > U12-type-intron-specific minor spliceosome > U11/U12 small nuclear ribonucleoprotein particle (snRNP) > protein factor (U11/U12-65K)

Organism: Lotus japonicus
Source: MapMan bin assignment (PLAZA 5.0)

Genes assigned to this bin (1):
- Lj1g0019204

Identifier: 16.2.4.2.4
Parent bin: RNA processing > pre-mRNA splicing > U12-type-intron-specific minor spliceosome > U11/U12 small nuclear ribonucleoprotein particle (snRNP)
